Path2Models BMID000000140221: Lipoic acid metabolism
Organism: Protochlamydia amoebophila (strain UWE25)
4 reactions and 4 genes.
The model assigns no subsystems; reactions are grouped by the KEGG pathway of their KEGG reaction, so a group may be only a fragment of its pathway. Arrows are two-way because the pipeline did not curate directions.

reaction | equation | compartment | EC | gene rule | PMID
octanoyl-[acp]:sulfur sulfurtransferase | 2 5'-deoxyadenosine + 2 L-methionine zwitterion + Lipoyl-[acp] ⇌ 2 S-adenosyl-L-methionine + 2 a sulfur acceptor + octanoyl-[acyl-carrier protein] | intracellular | 2.8.1.8 | pc0152 | -
protein N6-(octanoyl)lysine:sulfur sulfurtransferase | 2 5'-deoxyadenosine + 2 L-methionine zwitterion + a [lipoyl-carrier protein] N6-lipoyl-L-lysine ⇌ 2 S-adenosyl-L-methionine + Protein N6-(octanoyl)lysine + 2 a sulfur acceptor | intracellular | 2.8.1.8 | pc0152 | -
R07771 | AMP + a [lipoyl-carrier protein] N6-lipoyl-L-lysine ⇌ lipoyl-AMP(1-) + apoprotein | intracellular | 2.7.7.63 | pc0276 or pc1838 | -
ATP:lipoate adenylyltransferase | H(+) + lipoate + ATP ⇌ diphosphate(3-) + lipoyl-AMP(1-) | intracellular | 2.7.7.63 | pc0276 or pc1838 or MetaCyc_GH0M_1879_MONOMER | -